Organism: Arabidopsis thaliana
Source: MapMan bin assignment (MapMan store resource 532)

Genes assigned to this bin (1):
- ATS1

MapMan bin: Lipid metabolism > glycerolipid metabolism > phosphatidate biosynthesis > plastidial phosphatidate biosynthesis > glycerol-3-phosphate acyltransferase (ATS1)
Identifier: 5.2.1.1.2
Parent bin: Lipid metabolism > glycerolipid metabolism > phosphatidate biosynthesis > plastidial phosphatidate biosynthesis
